# Secondary bile acid biosynthesis - Limosilactobacillus allomucosae
KEGG pathway lalo00121
Organism: Limosilactobacillus allomucosae (Prokaryotes > Bacteria > Bacilli > Limosilactobacillus)
Derived from the reference map by orthology, which does not show that the pathway is active here.
Only part of this genome's gene assignments is listed here.
Class: Metabolism > Lipid metabolism

[Genes]
bsh (ABC765_00780): choloylglycine hydrolase [K01442; EC 3.5.1.24]
